One subsystem of EMBL GEMs Altibacter lentus JL2010, a genome-scale metabolic model of Altibacter lentus JL2010: 5 reactions and 7 genes.
The model file names no subsystems; reactions are grouped by the subsystem or pathway that their identifiers have in BiGG, VMH, KEGG or MetaCyc, so a group may be only a fragment of its pathway.

1. Glutaminase, EC 6.3.5.5
   L-Glutamine + H2O -> L-Glutamate + Ammonium  (periplasm)
   Genes: WP_034259716.1

2. Glutamine synthetase, EC 6.3.1.2
   ATP + L-Glutamate + Ammonium -> ADP + L-Glutamine + H+ + Phosphate  (cytosol)
   Genes: WP_034261423.1

3. Glutaminase, EC 6.3.5.5
   L-Glutamine + H2O -> L-Glutamate + Ammonium  (cytosol)
   Genes: WP_034257847.1 or WP_034258121.1

4. Glutamate dehydrogenase  NAD, EC 1.4.1.4
   L-Glutamate + H2O + NAD+ -> 2-Oxoglutarate + H+ + NADH + Ammonium  (cytosol)
   Genes: WP_034259894.1 or WP_034260445.1

5. Glutamate dehydrogenase (NADP), EC 1.4.1.4
   L-Glutamate + H2O + NADP+ <-> 2-Oxoglutarate + H+ + NADPH + Ammonium  (cytosol)
   Genes: WP_034259400.1 or WP_034259894.1 or WP_034260445.1

Subsystem: Glutamate metabolism